AMP biosynthesis via de novo pathway in Neurospora crassa OR74A

Class: Purine metabolism. Proteins placed by automatic annotation (unreviewed entries).

Sub-pathway: AMP from IMP
Step 2 of 2: adenylosuccinate lyase (EC 4.3.2.2). Genes: ad-4 (NCU06187, Q7SBI4)
  N(6)-(1,2-dicarboxyethyl)-AMP = fumarate + AMP [RHEA:16853]
  (2S)-2-[5-amino-1-(5-phospho-beta-D-ribosyl)imidazole-4-carboxamido]succinate = 5-amino-1-(5-phospho-beta-D-ribosyl)imidazole-4-carboxamide + fumarate [RHEA:23920]
